Fatty Acid Metabolism in Kibdelosporangium aridum DSM 43828
Subsystem of EMBL GEMs Kibdelosporangium aridum DSM 43828, a genome-scale metabolic model of Kibdelosporangium aridum DSM 43828. It holds 11 reactions and 7 genes.
The model file names no subsystems; reactions are grouped by the subsystem or pathway that their identifiers have in BiGG, VMH, KEGG or MetaCyc, so a group may be only a fragment of its pathway.

reaction | equation | compartment | EC | gene rule | PMID
Stearoyl CoA desaturase  n C180CoA   n C181CoA | H+ + Nicotinamide adenine dinucleotide phosphate - reduced + O2 + Stearoyl-CoA (n-C18:0CoA) -> 2 H2O + Nicotinamide adenine dinucleotide phosphate + Octadecenoyl-CoA (n-C18:1CoA) | cytosol | 1.14.19.1 | WP_084425502.1 | -
FAO10 | ATP + 9 Coenzyme A + 7 Flavin adenine dinucleotide oxidized + 8 H2O + 8 Nicotinamide adenine dinucleotide + Octadecenoate (n-C18:1) -> 9 Acetyl-CoA + AMP + 7 Flavin adenine dinucleotide reduced + 8 H+ + 8 Nicotinamide adenine dinucleotide - reduced + Diphosphate | cytosol | - | WP_033380819.1 and WP_033393916.1 and WP_051894953.1 and WP_084432720.1 | -
FAO11 | ATP + 8 Coenzyme A + 6 Flavin adenine dinucleotide oxidized + 7 H2O + Hexadecenoate (n-C16:1) + 7 Nicotinamide adenine dinucleotide -> 8 Acetyl-CoA + AMP + 6 Flavin adenine dinucleotide reduced + 7 H+ + 7 Nicotinamide adenine dinucleotide - reduced + Diphosphate | cytosol | - | WP_033380819.1 and WP_033393916.1 and WP_051894953.1 and WP_084432720.1 | -
Fatty acid synthase  n C140 | Dodecanoate (n-C12:0) + 3 H+ + Malonyl-CoA + 2 Nicotinamide adenine dinucleotide phosphate - reduced -> CO2 + Coenzyme A + H2O + 2 Nicotinamide adenine dinucleotide phosphate + Tetradecanoate (n-C14:0) | cytosol | 2.3.1.85 | WP_084435065.1 | -
Fatty acid oxidation (tetradecanoate) | ATP + 7 Coenzyme A + 6 Flavin adenine dinucleotide oxidized + 6 H2O + 6 Nicotinamide adenine dinucleotide + Tetradecanoate (n-C14:0) -> 7 Acetyl-CoA + AMP + 6 Flavin adenine dinucleotide reduced + 6 H+ + 6 Nicotinamide adenine dinucleotide - reduced + Diphosphate | cytosol | - | WP_033380819.1 and WP_033393916.1 and WP_051894953.1 and WP_084432720.1 | -
PLCD | H2O + Phosphatidyl 1D myo inositol -> 1,2-Diacyl-sn-glycerol (dihexadecanoyl, n-C16:0) + H+ + 1D-myo-Inositol 1-phosphate | cytosol | - | WP_084427392.1 | -
PLIPA1E160 | H2O + Phosphatidylethanolamine (dihexadecanoyl, n-C16:0) -> 2-Acyl-sn-glycero-3-phosphoethanolamine (n-C16:0) + H+ + Hexadecanoate (n-C16:0) | cytosol | 3.1.1.32 | - | -
Fatty acid oxidation (n-C16:0) | ATP + 8 Coenzyme A + 7 Flavin adenine dinucleotide oxidized + 7 H2O + Hexadecanoate (n-C16:0) + 7 Nicotinamide adenine dinucleotide -> 8 Acetyl-CoA + AMP + 7 Flavin adenine dinucleotide reduced + 7 H+ + 7 Nicotinamide adenine dinucleotide - reduced + Diphosphate | cytosol | - | WP_033380819.1 and WP_033393916.1 and WP_051894953.1 and WP_084432720.1 | -
PLIPA1E180 | H2O + Phosphatidylethanolamine (dioctadecanoyl, n-C18:0) -> 2-Acyl-sn-glycero-3-phosphoethanolamine (n-C18:0) + H+ + Octadecanoate (n-C18:0) | cytosol | 3.1.1.32 | - | -
Fatty acid oxidation (octadecanoate) | ATP + 9 Coenzyme A + 8 Flavin adenine dinucleotide oxidized + 8 H2O + 8 Nicotinamide adenine dinucleotide + Octadecanoate (n-C18:0) -> 9 Acetyl-CoA + AMP + 8 Flavin adenine dinucleotide reduced + 8 H+ + 8 Nicotinamide adenine dinucleotide - reduced + Diphosphate | cytosol | - | WP_033380819.1 and WP_033393916.1 and WP_051894953.1 and WP_084432720.1 | -
FAS200 | 3 H+ + Malonyl-CoA + 2 Nicotinamide adenine dinucleotide phosphate - reduced + Octadecanoate (n-C18:0) -> CO2 + Coenzyme A + H2O + 2 Nicotinamide adenine dinucleotide phosphate + Arachidic acid | cytosol | - | - | -